Organism: Medicago truncatula
Source: MapMan bin assignment (PLAZA 5.0)

Genes assigned to this bin (1):
- Medtr4g048590

MapMan bin: Protein modification > targeting peptide maturation > plastid > plastidial inner envelope protease (AraSP)
Identifier: 18.11.3.2
Parent bin: Protein modification > targeting peptide maturation > plastid
